Organism: Gallionella capsiferriformans ES-2. Proteins placed by automatic annotation (unreviewed entries).

Other members. Genes: acpP (Galf_0808, D9SDT7)

Pathway: KDO(2)-lipid A biosynthesis (glycolipid biosynthesis) in Gallionella capsiferriformans ES-2.
